One subsystem of Gemmobacter-aquarius (paromita98/RECONSTRUCTION-OF-GENOME-SCALE-METABOLIC-MODEL), a genome-scale metabolic model of Paragemmobacter aquarius: 4 reactions and 12 genes.

- Choline + Pyrroloquinoline-quinone -> Betaine aldehyde + PQQH2 in the cytosol. Choline:(PQQ) 1-oxidoreductase (EC 1.1.99.1), encoded by NZ_CP028918_1_2452290_2450629 or NZ_CP028918_1_3247851_3246253 or NZ_CP028919_1_248335_246758 or NZ_CP028919_1_249897_248362.
- H2O + Betaine aldehyde + NAD -> 2 H+ + NADH + BET in the cytosol. p-cumic alcohol:NAD+ oxidoreductase (EC 1.2.1.8), encoded by NZ_CP028918_1_1433937_1432510 or NZ_CP028918_1_1631166_1629670 or NZ_CP028918_1_2025758_2024346 or NZ_CP028918_1_2452290_2450629 or NZ_CP028918_1_2453736_2452306 or NZ_CP028918_1_3247851_3246253 or NZ_CP028918_1_3376323_3377738 or NZ_CP028918_1_498125_499561 or NZ_CP028918_1_542245_540866 or NZ_CP028918_1_722600_724018 or NZ_CP028919_1_248335_246758 or NZ_CP028919_1_249897_248362.
- H2O + Betaine aldehyde + NADP <-> 2 H+ + NADPH + BET in the cytosol. p-Cumic alcohol:NADP+ oxidoreductase (EC 1.2.1.8), encoded by NZ_CP028918_1_1433937_1432510 or NZ_CP028918_1_1631166_1629670 or NZ_CP028918_1_2025758_2024346 or NZ_CP028918_1_2452290_2450629 or NZ_CP028918_1_2453736_2452306 or NZ_CP028918_1_3247851_3246253 or NZ_CP028918_1_3376323_3377738 or NZ_CP028918_1_498125_499561 or NZ_CP028918_1_542245_540866 or NZ_CP028918_1_722600_724018 or NZ_CP028919_1_248335_246758 or NZ_CP028919_1_249897_248362.
- H2O + Betaine aldehyde + Pyrroloquinoline-quinone -> H+ + BET + PQQH2 in the cytosol. Choline 1-oxidoreductase (EC 1.1.99.1), encoded by NZ_CP028918_1_2452290_2450629 or NZ_CP028918_1_3247851_3246253 or NZ_CP028919_1_248335_246758 or NZ_CP028919_1_249897_248362.

Subsystem: glycine betaine biosynthesis I (Gram-negative bacteria)